AGORA2 Bifidobacterium longum BG7: Beta-alanine metabolism
Organism: Bifidobacterium longum BG7
4 reactions and 1 gene.

1. Aminobutyraldehyde Dehydrogenase (ABUTD), EC 1.2.1.-, 1.2.1.19, 1.2.1.3
   4-Aminobutanal + H2O + NAD+ -> 4-Aminobutanoate + 2 H+ + NADH  (cytosol)
   Genes: Bifidobacterium_longum_BG7__.RAST.CDS.594

2. 4-Aminobutyraldehyde:nad[c]+ oxidoreductase (ABUTR), EC 1.2.1.3
   4-Aminobutanal + H2O + NADP+ <-> 4-Aminobutanoate + 2 H+ + NADPH  (cytosol)
   Genes: Bifidobacterium_longum_BG7__.RAST.CDS.594

3. Aspartate 1-Decarboxylase (ASP1DC), EC 4.1.1.11, 4.1.1.15
   L-aspartate + H+ -> beta-alanine + CO2  (cytosol)

4. Beta-Aminopropion Aldehyde:NAD+ Oxidoreductase (BAMPPALDOX)
   beta-Aminopropion aldehyde + H2O + NAD+ -> beta-alanine + 2 H+ + NADH  (cytosol)
   Genes: Bifidobacterium_longum_BG7__.RAST.CDS.594